Pyrimidine biosynthesis in gamma proteobacterium HdN1

Genome GCA_000198515.1 (Gammaproteobacteria); 10 of 10 orthologous groups present.

- PyrB, Asparta (COG0540; Hte carbamoyltransferase, catalytic subunit): HDN1F_37130 (CBL47296.1, 335 aa)
- PyrC, Dihydroorotase (COG0418; EC 3.5.2.3): HDN1F_35810 (CBL47164.1, 349 aa)
  (S)-dihydroorotate + H2O = N-carbamoyl-L-aspartate + H(+)
- AllB, Dihydroorotase (COG0044; EC 3.5.2.3): HDN1F_37140 (CBL47297.1, 433 aa)
  (S)-dihydroorotate + H2O = N-carbamoyl-L-aspartate + H(+)
- PyrD, Dihydroorotate dehydrogenase (COG0167; EC 1.3.5.2): HDN1F_31460 (CBL46729.1, 343 aa)
  (S)-dihydroorotate + a quinone = orotate + a quinol
- PyrE, Orotate phosphoribosyltransferase (COG0461; EC 2.4.2.10): HDN1F_05180 (CBL44101.1, 220 aa)
  orotidine 5'-phosphate + diphosphate = orotate + 5-phospho-alpha-D-ribose 1-diphosphate
- PyrF, Orotidine-5'-phosphate decarboxylase (COG0284; EC 4.1.1.23): HDN1F_10450 (CBL44628.1, 229 aa)
  orotidine 5'-phosphate + H(+) = UMP + CO2
- Adk, Adenylate kinase (COG0563; EC 2.7.4.3): HDN1F_28470 (CBL46430.1, 217 aa)
  AMP + ATP = 2 ADP
- PyrH, Uridylate kinase (COG0528; EC 2.7.4.22): HDN1F_28220 (CBL46405.1, 241 aa)
  UMP + ATP = UDP + ADP
- Ndk, Nucleoside diphosphate kinase (COG0105; EC 2.7.4.6): HDN1F_21740 (CBL45757.1, 143 aa)
  (1) a ribonucleoside 5'-diphosphate + ATP = a ribonucleoside 5'-triphosphate + ADP. (2) a 2'-deoxyribonucleoside 5'-diphosphate + ATP = a 2'-deoxyribonucleoside 5'-triphosphate + ADP
- PyrG, CTP synthase (UTP-ammonia lyase) (COG0504; EC 6.3.4.2): HDN1F_28570 (CBL46440.1, 545 aa)
  UTP + L-glutamine + ATP + H2O = CTP + L-glutamate + ADP + phosphate + 2 H(+)
